One subsystem of EMBL GEMs Amphibacillus sediminis NBRC 103570, a genome-scale metabolic model of Amphibacillus sediminis NBRC 103570: 6 reactions and 3 genes.
The model file names no subsystems; reactions are grouped by the subsystem or pathway that their identifiers have in BiGG, VMH, KEGG or MetaCyc, so a group may be only a fragment of its pathway.

- ATP + R Mevalonate -> ADP + H+ + R 5 Phosphomevalonate in the cytosol. Mevalonate kinase  atp (EC 2.7.1.36), encoded by WP_067837887.1.
- ATP + R 5 Phosphomevalonate -> ADP + R 5 Diphosphomevalonate in the cytosol. Phosphomevalonate kinase (EC 2.7.4.2), encoded by WP_067838202.1.
- ATP + R 5 Diphosphomevalonate -> ADP + CO2 + Isopentenyl diphosphate + Phosphate in the cytosol. Diphosphomevalonate decarboxylase (EC 4.1.1.33), encoded by WP_067837885.1.
- CTP + R Mevalonate -> CDP + H+ + R 5 Phosphomevalonate in the cytosol. Mevalonate kinase  ctp (EC 2.7.1.36), encoded by WP_067837887.1.
- GTP + R Mevalonate -> GDP + H+ + R 5 Phosphomevalonate in the cytosol. Mevalonate kinase  gtp (EC 2.7.1.36), encoded by WP_067837887.1.
- UTP + R Mevalonate -> H+ + UDP + R 5 Phosphomevalonate in the cytosol. Mevalonate kinase  utp (EC 2.7.1.36), encoded by WP_067837887.1.

Genes: WP_067837885.1, WP_067837887.1, WP_067838202.1

Subsystem: Sterol Biosynthesis